L-kynurenine degradation in Actinoplanes derwentensis

Class: Amino-acid degradation. Proteins placed by automatic annotation (unreviewed entries).

Sub-pathway: L-alanine and anthranilate from L-kynurenine
Step 1 of 1: kynureninase (EC 3.7.1.3). Genes: kynU (SAMN04489716_8481, A0A1H2D7H7)
  L-kynurenine + H2O = anthranilate + L-alanine + H(+) [RHEA:16813]
  3-hydroxy-L-kynurenine + H2O = 3-hydroxyanthranilate + L-alanine + H(+) [RHEA:25143]
